Glyoxylate cycle in Paralteromonas sediminis

Class: Carbohydrate metabolism. Proteins placed by automatic annotation (unreviewed entries).

Sub-pathway: (S)-malate from isocitrate
Step 2 of 2: malate synthase (EC 2.3.3.9). Genes: glcB (DRW07_12875, A0A3N5Y008)
  glyoxylate + acetyl-CoA + H2O = (S)-malate + CoA + H(+) [RHEA:18181]
